# Vesicle trafficking > post-Golgi trafficking > target membrane fusion > membrane fusion complexes > Qb-type SNARE components > membrin-group component

Organism: Chenopodium quinoa
Source: MapMan bin assignment (PLAZA 5.0)

Genes assigned to this bin (3):
- AUR62033107
- AUR62033108
- LOC110727900 (membrin-11-like)

Identifier: 22.3.5.1.2.2
Parent bin: Vesicle trafficking > post-Golgi trafficking > target membrane fusion > membrane fusion complexes > Qb-type SNARE components
